[NiFe] hydrogenase maturation in Planktothrix tepida PCC 9214

Class: Protein modification. Proteins placed by automatic annotation (unreviewed entries).

Member. Genes: hypF (PL9214640487, A0A1J1LPI3)
  C-terminal L-cysteinyl-[HypE protein] + carbamoyl phosphate + ATP + H2O = C-terminal S-carboxamide-L-cysteinyl-[HypE protein] + AMP + phosphate + diphosphate + H(+) [RHEA:55636]
